# Sulfur relay system - Cricetulus griseus (Chinese hamster)
KEGG pathway cge04122
Organism: Cricetulus griseus (Chinese hamster) (Eukaryotes > Animals > Mammals > Rodents)
Derived from the reference map by orthology, which does not show that the pathway is active here.
Class: Genetic Information Processing > Folding, sorting and degradation

Ubiquitin and ubiquitin-like proteins (Ubls) are signalling messengers that control many cellular functions, such as cell proliferation, apoptosis, and DNA repair. It is suggested that Ub-protein modification evolved from prokaryotic sulfurtransfer systems. Molybdenum cofactor (Moco) and thiamin are sulfur-containing cofactors whose biosynthesis includes a key sulfur transfer step that uses unique sulfur carrier proteins, MoaD and ThiS. Ubiquitin, MoaD, and ThiS are all structurally related proteins whose C-termini are activated through adenylation by homologous E1-like enzymes. s2T biosynthesis may share similar chemistry with Moco and thiamin synthesis. In Saccharomyces cerevisiae, Urm1 and Uba4 function as part of a ubl protein conjugation system, though they have sequence homology to bacterial sulfur-transfer enzymes and the ability to function in sulfur transfer.

Interactions and regulation (reference wiring, genes placed by orthology):
  Nfs1 activates Tst/Mpst.
  Tst/Mpst activates 100761655 [MOCS3].
  Ctu1 activates Ctu2.
  Nfs1 activates 100761655 [MOCS3].
  Urm1 activates 100761655 [MOCS3].
  Mocs2 binds 100761655 [MOCS3].

Genes:
  Tst (100689314): thiosulfate sulfurtransferase [K01011; EC 2.8.1.1, 2.8.1.2]
  Mpst (100763920): 3-mercaptopyruvate sulfurtransferase isoform X1 [K01011; EC 2.8.1.1, 2.8.1.2]
  Mocs2 (100773226): molybdopterin synthase catalytic subunit isoform X1 [K03635; EC 2.8.1.12]
  Nfs1 (100756727): cysteine desulfurase, mitochondrial [K04487; EC 2.8.1.7]
  100761655: LOW QUALITY PROTEIN: adenylyltransferase and sulfurtransferase MOCS3 [K11996; EC 2.7.7.80, 2.8.1.11]
  Urm1 (100765578): ubiquitin-related modifier 1 isoform X1 [K12161]
  Ctu1 (100764314): cytoplasmic tRNA 2-thiolation protein 1 isoform X2 [K14168; EC 2.7.7.-]
  Ctu2 (100765955): cytoplasmic tRNA 2-thiolation protein 2 [K14169]
